Pathway: One carbon pool by folate - Lentibacter algarum
KEGG pathway lalg00670
Organism: Lentibacter algarum (Prokaryotes > Bacteria > Alphaproteobacteria > Lentibacter)
Genes are placed on KEGG's reference pathway by orthology. The organism may not use every step.
Class: Metabolism > Metabolism of cofactors and vitamins

[C1-unit interconversion, prokaryotes (module M00140, complete in this genome)]
1) Tetrahydrofolate <=> 5,10-Methylenetetrahydrofolate. 5,10-Methylenetetrahydrofolate + Glycine + H2O <=> Tetrahydrofolate + L-Serine (R00945, EC 2.1.2.1). Catalysed by glycine hydroxymethyltransferase: LentiSH36_01613, glyA (LentiSH36_02210).
2) 5,10-Methylenetetrahydrofolate <=> 5,10-Methenyltetrahydrofolate. 5,10-Methylenetetrahydrofolate + NADP+ <=> 5,10-Methenyltetrahydrofolate + NADPH (R01220, EC 1.5.1.5). Catalysed by methylenetetrahydrofolate dehydrogenase (NADP+) / methenyltetrahydrofolate cyclohydrolase: folD (LentiSH36_00269).
3) 5,10-Methenyltetrahydrofolate <=> 10-Formyltetrahydrofolate. 5,10-Methenyltetrahydrofolate + H2O <=> 10-Formyltetrahydrofolate + H+ (R01655, EC 3.5.4.9). Catalysed by methylenetetrahydrofolate dehydrogenase (NADP+) / methenyltetrahydrofolate cyclohydrolase: folD.
4) 10-Formyltetrahydrofolate <=> Tetrahydrofolate. Tetrahydrofolate + Formate + ATP <=> ADP + Orthophosphate + 10-Formyltetrahydrofolate (R00943, EC 6.3.4.3). Catalysed by formate--tetrahydrofolate ligase: fhs (LentiSH36_00268).

[Further reactions]
* 5-Methyltetrahydrofolate <=> Tetrahydrofolate. 5-Methyltetrahydrofolate + L-Homocysteine <=> Tetrahydrofolate + L-Methionine (R00946, EC 2.1.1.13). Catalysed by 5-methyltetrahydrofolate--homocysteine methyltransferase: LentiSH36_01096, LentiSH36_01317.
* Tetrahydrofolate <=> 5,10-Methylenetetrahydrofolate. [Protein]-S8-aminomethyldihydrolipoyllysine + Tetrahydrofolate <=> Dihydrolipoylprotein + 5,10-Methylenetetrahydrofolate + Ammonia (R04125, EC 2.1.2.10). Catalysed by glycine cleavage system T protein (aminomethyltransferase): gcvT (LentiSH36_01855).
* 5,10-Methylenetetrahydrofolate <=> Tetrahydrofolate. 5,10-Methylenetetrahydrofolate + dUMP + NADPH + H+ <=> Tetrahydrofolate + dTMP + NADP+ (R06613, EC 2.1.1.148). Catalysed by thymidylate synthase (FAD): thyX (LentiSH36_00877).
* 5,10-Methylenetetrahydrofolate => 5-Methyltetrahydrofolate. 5-Methyltetrahydrofolate + NAD+ <=> 5,10-Methylenetetrahydrofolate + NADH + H+ (R07168, EC 1.5.1.54). Catalysed by methylenetetrahydrofolate reductase (NADH): LentiSH36_01316, metF (LentiSH36_02194).
* 5,10-Methenyltetrahydrofolate => Folinic acid. Folinic acid <=> 5,10-Methenyltetrahydrofolate + H2O (R02300, EC 2.1.2.10). Catalysed by glycine cleavage system T protein (aminomethyltransferase): gcvT.
* Folinic acid => 5,10-Methenyltetrahydrofolate. ATP + Folinic acid + H+ <=> ADP + Orthophosphate + 5,10-Methenyltetrahydrofolate (R02301, EC 6.3.3.2). Catalysed by 5-formyltetrahydrofolate cyclo-ligase: LentiSH36_01747.
* 5,10-Methenyltetrahydrofolate => Tetrahydrofolate. 5'-Phosphoribosylglycinamide + 5,10-Methenyltetrahydrofolate + H2O <=> 5'-Phosphoribosyl-N-formylglycinamide + Tetrahydrofolate (R04326, EC 2.1.2.2). Catalysed by phosphoribosylglycinamide formyltransferase 1: purN_1 (LentiSH36_01090).
* 10-Formyltetrahydrofolate => Tetrahydrofolate. 10-Formyltetrahydrofolate + H2O <=> Formate + Tetrahydrofolate (R00944, EC 3.5.1.10). Catalysed by formyltetrahydrofolate deformylase: purN_2 (LentiSH36_01168).
* 10-Formyltetrahydrofolate => Tetrahydrofolate. L-Methionyl-tRNA + 10-Formyltetrahydrofolate <=> Tetrahydrofolate + N-Formylmethionyl-tRNA (R03940, EC 2.1.2.9). Catalysed by methionyl-tRNA formyltransferase: fmt (LentiSH36_02233).
* 10-Formyltetrahydrofolate <=> Tetrahydrofolate. 10-Formyltetrahydrofolate + 5'-Phosphoribosylglycinamide <=> Tetrahydrofolate + 5'-Phosphoribosyl-N-formylglycinamide (R04325, EC 2.1.2.2). Catalysed by phosphoribosylglycinamide formyltransferase 1: purN_1.
* 10-Formyltetrahydrofolate <=> Tetrahydrofolate. 10-Formyltetrahydrofolate + 1-(5'-Phosphoribosyl)-5-amino-4-imidazolecarboxamide <=> Tetrahydrofolate + 1-(5'-Phosphoribosyl)-5-formamido-4-imidazolecarboxamide (R04560, EC 2.1.2.3). Catalysed by phosphoribosylaminoimidazolecarboxamide formyltransferase / IMP cyclohydrolase: purH (LentiSH36_02659).

[Modules complete in this genome]
* C1-unit interconversion, prokaryotes (M00140)
* Glycine cleavage system (M00621)
